IMP biosynthesis via salvage pathway in Yarrowia lipolytica CLIB122

Class: Purine metabolism. Proteins placed by automatic annotation (unreviewed entries).

Other members. Genes: YALI0_E11495g (Q6C690)
